Protein lipoylation via exogenous pathway in Salegentibacter salegens

Class: Protein modification. Proteins placed by automatic annotation (unreviewed entries).

Sub-pathway: protein N(6)-(lipoyl)lysine from lipoate
Step 1 of 2: lipoate--protein ligase (EC 6.3.1.20). Genes: SAMN05878281_1552 (A0A1M7KQG4)
  L-lysyl-[lipoyl-carrier protein] + (R)-lipoate + ATP = N(6)-[(R)-lipoyl]-L-lysyl-[lipoyl-carrier protein] + AMP + diphosphate + H(+) [RHEA:49288]
